Organism: Asparagus officinalis
Source: MapMan bin assignment (PLAZA 5.0)

Genes assigned to this bin (1):
- evm.TU.AsparagusV1_08.3478.V1.1

MapMan bin: Redox homeostasis > glutathione-based redox regulation > glutathione degradation > oxoprolinase
Identifier: 10.3.2.2
Parent bin: Redox homeostasis > glutathione-based redox regulation > glutathione degradation
